LRWD1: predicted functional interactions
Reactome functional interaction network. Organism: Homo sapiens.

LRWD1 has a predicted functional interaction (classifier score) with CBX3 (0.89), ORC2 (0.88), ORC3 (0.93), ORC4 (0.89), ORC5 (0.88).